A KEGG organism pathway
Organism: Odobenus rosmarus divergens (Pacific walrus) (Eukaryotes > Animals > Mammals > Carnivora) (part 2 of 2)
Derived from the reference map by orthology, which does not show that the pathway is active here.

## Genes
  COXFA4L2 (101377310): NADH dehydrogenase [ubiquinone] 1 alpha subcomplex subunit 4-like 2 isoform X2 [K03948]
  COXFA4 (101382387): cytochrome c oxidase subunit NDUFA4 [K03948]
  NDUFA5 (101363335): NADH dehydrogenase [ubiquinone] 1 alpha subcomplex subunit 5 isoform X1 [K03949]
  101364725: NADH dehydrogenase [ubiquinone] 1 alpha subcomplex subunit 5 isoform X1 [K03949]
  101364889: NADH dehydrogenase [ubiquinone] 1 alpha subcomplex subunit 5-like isoform X1 [K03949]
  101377235: NADH dehydrogenase [ubiquinone] 1 alpha subcomplex subunit 5-like isoform X1 [K03949]
  NDUFA6 (101380078): NADH dehydrogenase [ubiquinone] 1 alpha subcomplex subunit 6 isoform X1 [K03950]
  NDUFA7 (101378881): LOW QUALITY PROTEIN: NADH dehydrogenase [ubiquinone] 1 alpha subcomplex subunit 7 [K03951]
  NDUFA8 (101368566): NADH dehydrogenase [ubiquinone] 1 alpha subcomplex subunit 8 [K03952]
  NDUFA9 (101376420): NADH dehydrogenase [ubiquinone] 1 alpha subcomplex subunit 9, mitochondrial [K03953]
  NDUFA10 (101386581): NADH dehydrogenase [ubiquinone] 1 alpha subcomplex subunit 10, mitochondrial [K03954]
  NDUFAB1 (101382523): acyl carrier protein, mitochondrial [K03955]
  NDUFA11 (101365566): NADH dehydrogenase [ubiquinone] 1 alpha subcomplex subunit 11 [K03956]
  NDUFB1 (101371446): LOW QUALITY PROTEIN: NADH dehydrogenase [ubiquinone] 1 beta subcomplex subunit 1 [K03957]
  105757340: NADH dehydrogenase [ubiquinone] 1 beta subcomplex subunit 1 [K03957]
  NDUFB2 (101376585): NADH dehydrogenase [ubiquinone] 1 beta subcomplex subunit 2, mitochondrial [K03958]
  NDUFB3 (101367307): NADH dehydrogenase [ubiquinone] 1 beta subcomplex subunit 3 [K03959]
  NDUFB4 (101368539): NADH dehydrogenase [ubiquinone] 1 beta subcomplex subunit 4 [K03960]
  NDUFB5 (101367535): NADH dehydrogenase [ubiquinone] 1 beta subcomplex subunit 5, mitochondrial isoform X3 [K03961]
  NDUFB6 (101384656): NADH dehydrogenase [ubiquinone] 1 beta subcomplex subunit 6 isoform X1 [K03962]
  NDUFB7 (101386359): NADH dehydrogenase [ubiquinone] 1 beta subcomplex subunit 7 [K03963]
  NDUFB8 (101366380): NADH dehydrogenase [ubiquinone] 1 beta subcomplex subunit 8, mitochondrial isoform X1 [K03964]
  NDUFB9 (101385827): NADH dehydrogenase [ubiquinone] 1 beta subcomplex subunit 9 [K03965]
  NDUFB10 (101369135): NADH dehydrogenase [ubiquinone] 1 beta subcomplex subunit 10 [K03966]
  NDUFC1 (101367374): NADH dehydrogenase [ubiquinone] 1 subunit C1, mitochondrial [K03967]
  101378304: NADH dehydrogenase [ubiquinone] 1 subunit C2 [K03968]
  CHRM1 (101380644): muscarinic acetylcholine receptor M1 [K04129]
  CHRM3 (101362497): muscarinic acetylcholine receptor M3 [K04131]
  CHRM5 (101363589): muscarinic acetylcholine receptor M5 [K04133]
  GPR37 (101362428): prosaposin receptor [K04243]
  PPP3CA (101363063): serine/threonine-protein phosphatase 2B catalytic subunit alpha isoform isoform X1 [K04348; EC 3.1.3.16]
  PPP3CB (101363831): serine/threonine-protein phosphatase 2B catalytic subunit beta isoform isoform X2 [K04348; EC 3.1.3.16]
  PPP3CC (101385000): serine/threonine-protein phosphatase 2B catalytic subunit gamma isoform isoform X2 [K04348; EC 3.1.3.16]
  BDNF (101372507): brain-derived neurotrophic factor isoform X1 [K04355]
  BRAF (101377465): serine/threonine-protein kinase B-raf [K04365; EC 2.7.11.1]
  RAF1 (101372149): RAF proto-oncogene serine/threonine-protein kinase isoform X2 [K04366; EC 2.7.11.1]
  MAP2K1 (101365373): dual specificity mitogen-activated protein kinase kinase 1 isoform X1 [K04368; EC 2.7.12.2]
  MAP2K2 (101376586): dual specificity mitogen-activated protein kinase kinase 2 [K04369; EC 2.7.12.2]
  MAPK1 (101372573): mitogen-activated protein kinase 1 isoform X1 [K04371; EC 2.7.11.24]
  MAPK3 (101382213): mitogen-activated protein kinase 3 isoform X1 [K04371; EC 2.7.11.24]
  ATF4 (101368122): cyclic AMP-dependent transcription factor ATF-4 [K04374]
  MAPT (101371518): microtubule-associated protein tau isoform X1 [K04380]
  IL1A (101382716): interleukin-1 alpha isoform X1 [K04383]
  AXIN2 (101362548): axin-2 isoform X1 [K04385]
  FASLG (101381319): tumor necrosis factor ligand superfamily member 6 isoform X1 [K04389]
  FAS (101369551): tumor necrosis factor receptor superfamily member 6 [K04390]
  101366544: LOW QUALITY PROTEIN: ras-related C3 botulinum toxin substrate 1-like [K04392]
  RAC1 (101378519): ras-related C3 botulinum toxin substrate 1 isoform X1 [K04392]
  CASP7 (101363955): caspase-7 isoform X1 [K04397; EC 3.4.22.60]
  CASP8 (101365855): caspase-8 isoform X1 [K04398; EC 3.4.22.61]
  CASP9 (101362812): caspase-9 isoform X1 [K04399; EC 3.4.22.62]
  MAP3K10 (101375908): mitogen-activated protein kinase kinase kinase 10 [K04418; EC 2.7.11.25]
  MAP3K5 (101374728): mitogen-activated protein kinase kinase kinase 5 [K04426; EC 2.7.11.25]
  MAP2K7 (101382078): dual specificity mitogen-activated protein kinase kinase 7 isoform X1 [K04431; EC 2.7.12.2]
  MAP2K3 (101378651): dual specificity mitogen-activated protein kinase kinase 3 [K04432; EC 2.7.12.2]
  MAP2K6 (101382167): dual specificity mitogen-activated protein kinase kinase 6 [K04433; EC 2.7.12.2]
  MAPK10 (101367488): mitogen-activated protein kinase 10 isoform X1 [K04440; EC 2.7.11.24]
  MAPK8 (101374143): mitogen-activated protein kinase 8 isoform X3 [K04440; EC 2.7.11.24]
  MAPK9 (101376185): mitogen-activated protein kinase 9 isoform X2 [K04440; EC 2.7.11.24]
  MAPK13 (101377143): mitogen-activated protein kinase 13 isoform X1 [K04441; EC 2.7.11.24]
  MAPK14 (101377430): mitogen-activated protein kinase 14 isoform X1 [K04441; EC 2.7.11.24]
  MAPK11 (101382259): mitogen-activated protein kinase 11 isoform X1 [K04441; EC 2.7.11.24]
  MAPK12 (101382558): mitogen-activated protein kinase 12 [K04441; EC 2.7.11.24]
  DDIT3 (101380889): DNA damage-inducible transcript 3 protein [K04452]
  PSEN1 (101382233): presenilin-1 isoform X1 [K04505; EC 3.4.23.-]
  CAMK2G (101367567): calcium/calmodulin-dependent protein kinase type II subunit gamma isoform X2 [K04515; EC 2.7.11.17]
  CAMK2D (101375584): calcium/calmodulin-dependent protein kinase type II subunit delta [K04515; EC 2.7.11.17]
  CAMK2A (101375944): calcium/calmodulin-dependent protein kinase type II subunit alpha isoform X1 [K04515; EC 2.7.11.17]
  CAMK2B (101384300): calcium/calmodulin-dependent protein kinase type II subunit beta isoform X1 [K04515; EC 2.7.11.17]
  IL1B (101383005): interleukin-1 beta [K04519]
  APP (101376189): amyloid beta A4 protein isoform X1 [K04520]
  PSEN2 (101371937): presenilin-2 isoform X1 [K04522; EC 3.4.23.-]
  HTT (101375437): huntingtin [K04533]
  UBE2L3 (101371385): ubiquitin-conjugating enzyme E2 L3 [K04552; EC 2.3.2.23]
  101373045: ubiquitin-conjugating enzyme E2 L3 isoform X1 [K04552; EC 2.3.2.23]
  101381490: ubiquitin-conjugating enzyme E2 L3-like isoform X1 [K04552; EC 2.3.2.23]
  101386538: ubiquitin-conjugating enzyme E2 L3-like isoform X1 [K04552; EC 2.3.2.23]
  UBE2L6 (101364334): ubiquitin/ISG15-conjugating enzyme E2 L6 isoform X1 [K04553; EC 2.3.2.23]
  UBE2J2 (101364325): ubiquitin-conjugating enzyme E2 J2 [K04554; EC 2.3.2.23]
  UBE2G2 (101384365): ubiquitin-conjugating enzyme E2 G2 [K04555; EC 2.3.2.23]
  PRKN (101385500): E3 ubiquitin-protein ligase parkin [K04556; EC 2.3.2.31]
  SEPTIN5 (101380947): septin-5 [K04557]
  SNCAIP (101372684): synphilin-1 [K04558]
  HIP1 (101367248): huntingtin interacting protein 1 [K04559]
  STX1A (101371675): syntaxin-1A [K04560]
  SOD1 (101365116): superoxide dismutase [Cu-Zn] isoform X1 [K04565; EC 1.15.1.1]
  CCS (101364843): copper chaperone for superoxide dismutase [K04569]
  BCL2L1 (101380440): bcl-2-like protein 1 isoform X1 [K04570]
  NEFL (101363767): neurofilament light polypeptide isoform X1 [K04572]
  NEFM (101363479): neurofilament medium polypeptide [K04573]
  NEFH (101380389): neurofilament heavy polypeptide [K04574]
  ALS2 (101363756): amyotrophic lateral sclerosis 2 protein [K04575]
  101372426: metabotropic glutamate receptor 5 [K04604]
  GNAQ (101384596): guanine nucleotide-binding protein G(q) subunit alpha [K04634]
  IFT57 (101371618): intraflagellar transport protein 57 homolog [K04638]
  HAP1 (101366522): huntingtin-associated protein 1 [K04647]
  DCTN1 (101376131): dynactin subunit 1 isoform X1 [K04648]
  BID (101371120): BH3-interacting domain death agonist [K04726]
  RELA (101381225): transcription factor p65 [K04735]
  101382304: caspase-12-like [K04741; EC 3.4.22.-]
  CHRNA7 (101363826): neuronal acetylcholine receptor subunit alpha-7 [K04809]
  105758129: voltage-dependent N-type calcium channel subunit alpha-1B-like [K04849]
  CACNA1C (101365624): voltage-dependent L-type calcium channel subunit alpha-1C isoform X1 [K04850]
  CACNA1D (101383514): voltage-dependent L-type calcium channel subunit alpha-1D isoform X1 [K04851]
  CACNA1F (101364481): voltage-dependent L-type calcium channel subunit alpha-1F isoform X1 [K04853]
  CACNA1S (101385947): voltage-dependent L-type calcium channel subunit alpha-1S [K04857]
  ITPR1 (101367743): inositol 1,4,5-trisphosphate receptor type 1 isoform X1 [K04958]
  ITPR2 (101377380): inositol 1,4,5-trisphosphate receptor type 2 [K04959]
  ITPR3 (101380808): inositol 1,4,5-trisphosphate receptor type 3 isoform X2 [K04960]
  RYR1 (101364655): ryanodine receptor 1 [K04961]
  101368222: ryanodine receptor 2-like [K04962]
  RYR2 (101372904): ryanodine receptor 2 [K04962]
  RYR3 (101385528): ryanodine receptor 3 [K04963]
  TRPC3 (101362437): short transient receptor potential channel 3 isoform X2 [K04966]
  SLC6A3 (101362179): sodium-dependent dopamine transporter [K05036]
  TNFRSF1B (101372518): tumor necrosis factor receptor superfamily member 1B [K05141]
  GRIA1 (101371613): LOW QUALITY PROTEIN: glutamate receptor 1 [K05197]
  GRIA2 (101377360): glutamate receptor 2 isoform X1 [K05198]
  GRIA3 (101365795): glutamate receptor 3 isoform X1 [K05199]
  GRIA4 (101381613): glutamate receptor 4 isoform X1 [K05200]
  GRIN1 (101368224): glutamate receptor ionotropic, NMDA 1 isoform X1 [K05208]
  GRIN2A (101378928): glutamate receptor ionotropic, NMDA 2A [K05209]
  GRIN2B (101365544): glutamate receptor ionotropic, NMDA 2B [K05210]
  GRIN2C (101369978): glutamate receptor ionotropic, NMDA 2C [K05211]
  GRIN2D (101383267): glutamate receptor ionotropic, NMDA 2D [K05212]
  IL6 (101377851): interleukin-6 isoform X1 [K05405]
  TBK1 (101362394): serine/threonine-protein kinase TBK1 isoform X2 [K05410; EC 2.7.11.10]
  CSF1 (101365427): macrophage colony-stimulating factor 1 isoform X1 [K05453]
  UCHL1 (101379197): ubiquitin carboxyl-terminal hydrolase isozyme L1 isoform X1 [K05611; EC 3.4.19.12]
  PRNP (101370976): major prion protein [K05634]
  PARK7 (101380867): protein deglycase DJ-1 [K05687; EC 3.5.1.124]
  PINK1 (101381501): serine/threonine-protein kinase PINK1, mitochondrial [K05688; EC 2.7.11.1]
  ATP2A2 (101365162): sarcoplasmic/endoplasmic reticulum calcium ATPase 2 isoform X2 [K05853; EC 7.2.2.10]
  ATP2A1 (101375916): sarcoplasmic/endoplasmic reticulum calcium ATPase 1 isoform X1 [K05853; EC 7.2.2.10]
  ATP2A3 (101384489): sarcoplasmic/endoplasmic reticulum calcium ATPase 3 isoform X1 [K05853; EC 7.2.2.10]
  PLCB3 (101375710): 1-phosphatidylinositol 4,5-bisphosphate phosphodiesterase beta-3 isoform X1 [K05858; EC 3.1.4.11]
  PLCB2 (101379806): 1-phosphatidylinositol 4,5-bisphosphate phosphodiesterase beta-2 [K05858; EC 3.1.4.11]
  PLCB4 (101386162): 1-phosphatidylinositol 4,5-bisphosphate phosphodiesterase beta-4 isoform X2 [K05858; EC 3.1.4.11]
  PLCB1 (101386750): 1-phosphatidylinositol 4,5-bisphosphate phosphodiesterase beta-1 isoform X1 [K05858; EC 3.1.4.11]
  VDAC1 (101375766): voltage-dependent anion-selective channel protein 1 isoform X2 [K05862]
  SLC25A31 (101366629): ADP/ATP translocase 4 [K05863]
  101367537: solute carrier family 25 (mitochondrial adenine nucleotide translocator), member 4/5/6/31 [K05863]
  101371414: solute carrier family 25 (mitochondrial adenine nucleotide translocator), member 4/5/6/31 [K05863]
  SLC25A4 (101372733): ADP/ATP translocase 1 [K05863]
  101374224: solute carrier family 25 (mitochondrial adenine nucleotide translocator), member 4/5/6/31 [K05863]
  SLC25A6 (101384049): ADP/ATP translocase 3 [K05863]
  PPID (101374063): peptidyl-prolyl cis-trans isomerase D [K05864; EC 5.2.1.8]
  MFN2 (101369854): mitofusin 2 [K06030; EC 3.6.5.-]
  PPP3R2 (101368686): calcineurin subunit B type 2 [K06268]
  PPP3R1 (101386271): calcineurin subunit B type 1 isoform X1 [K06268]
  ADRM1 (101364231): proteasomal ubiquitin receptor ADRM1 [K06691]
  PSMD9 (101370479): 26S proteasome non-ATPase regulatory subunit 9 isoform X1 [K06693]
  MTOR (101363844): LOW QUALITY PROTEIN: serine/threonine-protein kinase mTOR [K07203; EC 2.7.11.1]
  101366680: tubulin alpha-3 chain [K07374]
  101367064: tubulin alpha-1A chain isoform X3 [K07374]
  101367253: tubulin alpha-3 chain-like [K07374]
  101367544: tubulin alpha-1B chain-like isoform X2 [K07374]
  101367842: tubulin alpha-1B chain [K07374]
  101371240: tubulin alpha-8 chain [K07374]
  TUBA8 (101372594): tubulin alpha-8 chain isoform X1 [K07374]
  TUBAL3 (101379370): LOW QUALITY PROTEIN: tubulin alpha chain-like 3 [K07374]
  TUBA4A (101379814): tubulin alpha-4A chain [K07374]
  101380811: LOW QUALITY PROTEIN: tubulin alpha chain-like [K07374]
  101362359: tubulin beta-2B chain-like isoform X1 [K07375]
  TUBB (101365832): tubulin beta chain isoform X1 [K07375]
  TUBB1 (101368983): tubulin beta-1 chain [K07375]
  TUBB4B (101372661): tubulin beta-4B chain isoform X2 [K07375]
  101378226: tubulin beta-7 chain-like isoform X1 [K07375]
  101380807: tubulin beta-7 chain-like isoform X1 [K07375]
  101381892: tubulin beta-3 chain [K07375]
  TUBB6 (101385622): tubulin beta-6 chain isoform X1 [K07375]
  TUBB4A (101385861): tubulin beta-4A chain isoform X2 [K07375]
  TUBB2B (101386812): tubulin beta-2B chain isoform X1 [K07375]
  PRPH (101366781): peripherin isoform X2 [K07607]
  KRAS (101370458): GTPase KRas isoform X2 [K07827]
  NRAS (101363525): GTPase NRas [K07828]
  RAB1A (101380955): ras-related protein Rab-1A isoform X1 [K07874]
  RAB5A (101370301): ras-related protein Rab-5A isoform X1 [K07887]
  RAB8A (101382160): ras-related protein Rab-8A [K07901]
  RAB39B (101373900): Ras-related protein Rab-39B [K07925]
  NOX1 (101368505): NADPH oxidase 1 isoform X1 [K08008]
  ULK2 (101364115): serine/threonine-protein kinase ULK2 [K08269; EC 2.7.11.1]
  ATG13 (101382315): autophagy-related protein 13 [K08331]
  PIK3R4 (101386847): phosphoinositide 3-kinase regulatory subunit 4 [K08333; EC 2.7.11.1]
  BECN2 (101368892): beclin [K08334]
  BECN1 (101382843): beclin [K08334]
  101375505: LOW QUALITY PROTEIN: serine protease HTRA2, mitochondrial-like [K08669; EC 3.4.21.108]
  HTRA2 (101382419): serine protease HTRA2, mitochondrial isoform X1 [K08669; EC 3.4.21.108]
  HSD17B10 (101369544): 3-hydroxyacyl-CoA dehydrogenase type-2 isoform X1 [K08683; EC 1.1.1.35, 1.1.1.178]
  101386882: cytochrome c [K08738]
  101386944: cytochrome c [K08738]
  UBC (101384766): polyubiquitin-C [K08770]
  LRRK2 (101382328): leucine-rich repeat serine/threonine-protein kinase 2 isoform X1 [K08844; EC 2.7.11.1]
  ARAF (101372839): serine/threonine-protein kinase A-Raf [K08845; EC 2.7.11.1]
  ERN1 (101371113): serine/threonine-protein kinase/endoribonuclease IRE1 [K08852; EC 2.7.11.1, 3.1.26.-]
  EIF2AK3 (101365565): eukaryotic translation initiation factor 2-alpha kinase 3 isoform X1 [K08860; EC 2.7.11.1]
  CSNK1A1 (101371693): casein kinase I isoform alpha isoform X2 [K08957; EC 2.7.11.1]
  101376946: casein kinase I isoform epsilon isoform X1 [K08960; EC 2.7.11.1]
  XBP1 (101385284): LOW QUALITY PROTEIN: X-box-binding protein 1 [K09027]
  ATF6 (101365204): cyclic AMP-dependent transcription factor ATF-6 alpha [K09054]
  TRAP1 (101363330): heat shock protein 75 kDa, mitochondrial isoform X1 [K09488]
  HSPA5 (101381213): 78 kDa glucose-regulated protein isoform X1 [K09490; EC 5.6.1.10]
  PPIF (101380401): peptidyl-prolyl cis-trans isomerase F, mitochondrial [K09565; EC 5.2.1.8]
  KIF5C (101371486): kinesin heavy chain isoform 5C [K10396; EC 5.6.1.3]
  KIF5A (101382435): kinesin heavy chain isoform 5A isoform X2 [K10396; EC 5.6.1.3]
  KIF5B (101383871): kinesin-1 heavy chain [K10396; EC 5.6.1.3]
  KLC2 (101371839): kinesin light chain 2 isoform X2 [K10407]
  KLC1 (101379285): kinesin light chain 1 isoform X1 [K10407]
  KLC4 (101380615): kinesin light chain 4 isoform X2 [K10407]
  KLC3 (101380784): kinesin light chain 3 [K10407]
  101362274: dynein heavy chain 12, axonemal-like [K10408]
  101362810: dynein heavy chain 6, axonemal [K10408]
  DNAH17 (101364781): dynein heavy chain 17, axonemal [K10408]
  DNAH10 (101365070): dynein heavy chain 10, axonemal [K10408]
  DNAH8 (101367696): dynein heavy chain 8, axonemal [K10408]
  101369415: dynein heavy chain 9, axonemal-like [K10408]
  DNAH11 (101371365): LOW QUALITY PROTEIN: dynein heavy chain 11, axonemal [K10408]
  DNAH14 (101374357): LOW QUALITY PROTEIN: dynein heavy chain 14, axonemal [K10408]
  DNAH1 (101378876): dynein heavy chain 1, axonemal [K10408]
  DNAH12 (101379242): LOW QUALITY PROTEIN: dynein heavy chain 12, axonemal [K10408]
  DNAH5 (101381266): dynein heavy chain 5, axonemal isoform X1 [K10408]
  DNAH3 (101382117): LOW QUALITY PROTEIN: dynein heavy chain 3, axonemal [K10408]
  DNAH7 (101385445): dynein heavy chain 7, axonemal [K10408]
  DNAH9 (101385885): dynein heavy chain 9, axonemal [K10408]
  DNAH2 (101386478): dynein heavy chain 2, axonemal isoform X2 [K10408]
  DNAI1 (101369360): dynein intermediate chain 1, axonemal [K10409]
  DNALI1 (101375377): axonemal dynein light intermediate polypeptide 1 [K10410]
  DNAL1 (101377869): dynein light chain 1, axonemal [K10411]
  DNAL4 (101374043): dynein light chain 4, axonemal [K10412]
  DCTN2 (101381664): dynactin subunit 2 isoform X1 [K10424]
  DCTN3 (101370938): dynactin subunit 3 isoform X1 [K10425]
  DCTN4 (101379815): dynactin subunit 4 isoform X1 [K10426]
  DCTN5 (101381930): dynactin subunit 5 isoform X1 [K10427]
  DCTN6 (101369755): dynactin subunit 6 [K10428]
  MAP1LC3B (101362570): microtubule-associated proteins 1A/1B light chain 3B isoform X2 [K10435]
  MAP1LC3C (101368597): microtubule-associated proteins 1A/1B light chain 3C [K10435]
  MAP1LC3A (101371527): microtubule-associated proteins 1A/1B light chain 3A [K10435]
  UBE2G1 (101364913): ubiquitin-conjugating enzyme E2 G1 [K10575; EC 2.3.2.23]
  UBE2J1 (101372788): ubiquitin-conjugating enzyme E2 J1 [K10578; EC 2.3.2.23]
  UBA7 (101363321): ubiquitin-like modifier-activating enzyme 7 [K10698; EC 6.2.1.45]
  VAPB (101362585): vesicle-associated membrane protein-associated protein B [K10707]
  SEM1 (101375306): 26S proteasome complex subunit DSS1 [K10881]
  DNAI2 (101366297): dynein intermediate chain 2, axonemal [K11143]
  NDUFB11 (101368895): NADH dehydrogenase [ubiquinone] 1 beta subcomplex subunit 11, mitochondrial [K11351]
  NDUFA12 (101370700): NADH dehydrogenase [ubiquinone] 1 alpha subcomplex subunit 12 isoform X1 [K11352]
  NDUFA13 (101362452): NADH dehydrogenase [ubiquinone] 1 alpha subcomplex subunit 13 [K11353]
  TOMM40L (101369153): mitochondrial import receptor subunit TOM40 [K11518]
  TOMM40 (101386871): mitochondrial import receptor subunit TOM40 [K11518]
  DERL1 (101379258): Derlin-1 [K11519]
  CDK5R1 (101372569): cyclin-dependent kinase 5 activator 1 [K11716]
  DLG4 (101375926): disks large homolog 4 isoform X2 [K11828]
  ATXN3 (101383057): ataxin-3 isoform X1 [K11863; EC 3.4.22.-]
  PTGS2 (101375484): prostaglandin G/H synthase 2 [K11987; EC 1.14.99.1]
  CHMP2B (101379097): charged multivesicular body protein 2b isoform X1 [K12192]
  TANK (101378869): TRAF family member-associated NF-kappa-B activator [K12650]
  FUS (101381149): RNA-binding protein FUS isoform X1 [K13098]
  NOS1 (101375441): nitric oxide synthase, brain [K13240; EC 1.14.13.39]
  NOS2 (101380967): nitric oxide synthase, inducible [K13241; EC 1.14.13.39]
  VCP (101377722): transitional endoplasmic reticulum ATPase isoform X1 [K13525]
  BAK1 (101380231): bcl-2 homologous antagonist/killer [K14021]
  SQSTM1 (101378511): sequestosome-1 [K14381]
  VDAC2 (101374903): voltage-dependent anion-selective channel protein 2 isoform X1 [K15040]
  VDAC3 (101374285): voltage-dependent anion-selective channel protein 3 isoform X2 [K15041]
  101374369: voltage-dependent anion-selective channel protein 3-like [K15041]
  PDYN (101376611): proenkephalin B (prodynorphin) [K15840]
  ACTR1B (101377957): beta-centractin [K16575]
  ACTR1A (101382724): alpha-centractin isoform X2 [K16575]
  ACTR10 (101375628): actin-related protein 10 [K16576]
  RB1CC1 (101363425): RB1-inducible coiled-coil protein 1 [K17589]
  ZFYVE1 (101382800): zinc finger FYVE domain-containing protein 1 [K17603]
  ATG14 (101385395): beclin 1-associated autophagy-related key regulator [K17889]
  ATG2A (101367114): autophagy-related protein 2 [K17906]
  ATG2B (101384216): autophagy-related protein 2 [K17906]
  WIPI2 (101373875): autophagy-related protein 18 [K17908]
  WIPI1 (101384528): autophagy-related protein 18 [K17908]
  AMBRA1 (101383471): activating molecule in BECN1-regulated autophagy protein 1 [K17985]
  SPG11 (101381593): spatacsin [K19026]
  PRKCB (101380879): protein kinase C beta type isoform X1 [K19662; EC 2.7.11.13]
  PRKCG (101363254): protein kinase C gamma type isoform X1 [K19663; EC 2.7.11.13]
  AGER (101383547): advanced glycosylation end product-specific receptor isoform X1 [K19722]
  ATG101 (101375169): autophagy-related protein 101 [K19730]
  OPTN (101362558): optineurin [K19946]
  SIGMAR1 (101372223): sigma non-opioid intracellular receptor [K20719]
  MCU (101376167): calcium uniporter protein, mitochondrial [K20858]
  NRBF2 (101382885): nuclear receptor-binding factor 2 [K21246]
  MFN1 (101369604): mitofusin 1 [K21356; EC 3.6.5.-]
  ULK1 (101366573): serine/threonine-protein kinase ULK1 [K21357; EC 2.7.11.1]
  CYBB (101379802): NADPH oxidase 2 [K21421; EC 1.-.-.-]
  NOX4 (101364154): NADPH oxidase 4 isoform X1 [K21423; EC 1.6.3.-]
  FIG4 (101380903): polyphosphoinositide phosphatase [K22913; EC 3.1.3.-]
  TARDBP (101362265): TAR DNA-binding protein 43 isoform X1 [K23600]
  C9orf72 (101368415): guanine nucleotide exchange protein C9orf72 [K23609]
  WDR41 (101378502): WD repeat-containing protein 41 [K23610]
  SMCR8 (101369745): guanine nucleotide exchange protein SMCR8 [K23611]
  ATXN1L (101363466): ataxin-1 [K23616]
  ATXN1 (101373734): ataxin-1 [K23616]
  ATXN2L (101377572): ataxin-2-like protein isoform X1 [K23625]
  ATXN2 (101384677): ataxin-2 [K23625]
  SPTBN2 (101362797): spectrin beta chain, non-erythrocytic 2 isoform X2 [K23932]

Name of this pathway: Pathways of neurodegeneration - multiple diseases - Odobenus rosmarus divergens (Pacific walrus)
KEGG pathway oro05022
